Organism: Komagataella phaffii CBS 7435. Proteins placed by automatic annotation (unreviewed entries).

Member: cytochrome-c oxidase (EC 7.1.1.9). Genes: COX1 (PP7435_Mit-0220, F2R0K8)
  4 Fe(II)-[cytochrome c] + O2 + 8 H(+)(in) = 4 Fe(III)-[cytochrome c] + 2 H2O + 4 H(+)(out) [RHEA:11436]
Other members. Genes: COX8 (PP7435_Chr2-0277, F2QRE4), COX6 (PP7435_Chr3-0363, F2QVA2), COX9 (PP7435_Chr2-1671, A0A1G4KPQ9)

Pathway: oxidative phosphorylation (energy metabolism) in Komagataella phaffii CBS 7435.
